Citrate cycle (TCA cycle) - Salinivibrio kushneri
KEGG pathway sks00020
Organism: Salinivibrio kushneri (Prokaryotes > Bacteria > other Gammaproteobacteria > Salinivibrio)
The steps and any description are KEGG's general ones. This genome's genes are matched to them by orthology.
Class: Metabolism > Carbohydrate metabolism

The citrate cycle (TCA cycle, Krebs cycle) is an important aerobic pathway for the final steps of the oxidation of carbohydrates and fatty acids. The cycle starts with acetyl-CoA, the activated form of acetate, derived from glycolysis and pyruvate oxidation for carbohydrates and from beta oxidation of fatty acids. The two-carbon acetyl group in acetyl-CoA is transferred to the four-carbon compound of oxaloacetate to form the six-carbon compound of citrate. In a series of reactions two carbons in citrate are oxidized to CO2 and the reaction pathway supplies NADH for use in the oxidative phosphorylation and other metabolic processes. The pathway also supplies important precursor metabolites including 2-oxoglutarate. At the end of the cycle the remaining four-carbon part is transformed back to oxaloacetate. According to the genome sequence data, many organisms seem to lack genes for the full cycle, but contain genes for specific segments.

Citrate cycle (TCA cycle, Krebs cycle) (module M00009, complete in this genome):
(1) Acetyl-CoA + Oxaloacetate <=> Citrate. Citrate + CoA <=> Acetyl-CoA + H2O + Oxaloacetate (R00351, EC 2.3.3.1, 2.3.3.5). Catalysed by citrate synthase: FCN78_04695; 2-methylcitrate synthase: prpC (FCN78_05720).
(2) Citrate <=> Isocitrate. Citrate <=> cis-Aconitate + H2O (R01325, EC 4.2.1.3). Catalysed by aconitate hydratase: acnA (FCN78_15130); aconitate hydratase 2 / 2-methylisocitrate dehydratase: acnB (FCN78_02250). Then: Isocitrate <=> cis-Aconitate + H2O (R01900, EC 4.2.1.3). Catalysed by aconitate hydratase: acnA; aconitate hydratase 2 / 2-methylisocitrate dehydratase: acnB. Alternatively: Citrate <=> Isocitrate (R01324, EC 4.2.1.3). Catalysed by aconitate hydratase: acnA; aconitate hydratase 2 / 2-methylisocitrate dehydratase: acnB.
(3) Isocitrate => 2-Oxoglutarate. Isocitrate + NADP+ <=> Oxalosuccinate + NADPH + H+ (R01899, EC 1.1.1.42). Catalysed by isocitrate dehydrogenase: FCN78_09015. Then: Oxalosuccinate <=> 2-Oxoglutarate + CO2 (R00268, EC 1.1.1.42). Catalysed by isocitrate dehydrogenase: FCN78_09015. Alternatively: Isocitrate + NADP+ <=> 2-Oxoglutarate + CO2 + NADPH + H+ (R00267, EC 1.1.1.42). Catalysed by isocitrate dehydrogenase: FCN78_09015.
(4) 2-Oxoglutarate + Enzyme N6-(lipoyl)lysine => [Dihydrolipoyllysine-residue succinyltransferase] S-succinyldihydrolipoyllysine. 2-Oxoglutarate + Thiamin diphosphate <=> 3-Carboxy-1-hydroxypropyl-ThPP + CO2 (R00621, EC 1.2.4.2). Catalysed by 2-oxoglutarate dehydrogenase E1 component: sucA (FCN78_04720). Then: 3-Carboxy-1-hydroxypropyl-ThPP + Enzyme N6-(lipoyl)lysine <=> [Dihydrolipoyllysine-residue succinyltransferase] S-succinyldihydrolipoyllysine + Thiamin diphosphate (R03316, EC 1.2.4.2). Catalysed by 2-oxoglutarate dehydrogenase E1 component: sucA. Alternatively: 2-Oxoglutarate + Enzyme N6-(lipoyl)lysine <=> [Dihydrolipoyllysine-residue succinyltransferase] S-succinyldihydrolipoyllysine + CO2 (R01700, EC 1.2.4.2). Catalysed by 2-oxoglutarate dehydrogenase E1 component: sucA.
(5) [Dihydrolipoyllysine-residue succinyltransferase] S-succinyldihydrolipoyllysine <=> Succinyl-CoA + Enzyme N6-(dihydrolipoyl)lysine. Succinyl-CoA + Enzyme N6-(dihydrolipoyl)lysine <=> CoA + [Dihydrolipoyllysine-residue succinyltransferase] S-succinyldihydrolipoyllysine (R02570, EC 2.3.1.61). Catalysed by 2-oxoglutarate dehydrogenase E2 component (dihydrolipoamide succinyltransferase): odhB (FCN78_04725).
(6) Enzyme N6-(dihydrolipoyl)lysine <=> Enzyme N6-(lipoyl)lysine. Enzyme N6-(dihydrolipoyl)lysine + NAD+ <=> Enzyme N6-(lipoyl)lysine + NADH + H+ (R07618, EC 1.8.1.4). Catalysed by dihydrolipoyl dehydrogenase: FCN78_01205, lpdA (FCN78_02235).
(7) Succinyl-CoA <=> Succinate. ATP + Succinate + CoA <=> ADP + Orthophosphate + Succinyl-CoA (R00405, EC 6.2.1.5). Catalysed by succinyl-CoA synthetase alpha subunit: sucD (FCN78_04735); succinyl-CoA synthetase beta subunit: sucC (FCN78_04730).
(8) Succinate <=> Fumarate. Quinone + Succinate <=> Hydroquinone + Fumarate (R02164, EC 1.3.5.1). Catalysed by succinate dehydrogenase flavoprotein subunit: sdhA (FCN78_04710); succinate dehydrogenase iron-sulfur subunit: FCN78_04715; succinate dehydrogenase cytochrome b subunit: sdhC (FCN78_04700); succinate dehydrogenase membrane anchor subunit: sdhD (FCN78_04705); succinate dehydrogenase flavoprotein subunit: frdA (FCN78_11875); succinate dehydrogenase iron-sulfur subunit: FCN78_11880; succinate dehydrogenase subunit C: frdC (FCN78_11885); succinate dehydrogenase subunit D: frdD (FCN78_11890).
(9) Fumarate <=> (S)-Malate. (S)-Malate <=> Fumarate + H2O (R01082, EC 4.2.1.2). Catalysed by fumarate hydratase, class I: FCN78_07355; fumarate hydratase, class II: FCN78_15160.
(10) (S)-Malate <=> Oxaloacetate. (S)-Malate + NAD+ <=> Oxaloacetate + NADH + H+ (R00342, EC 1.1.1.37). Catalysed by malate dehydrogenase: mdh (FCN78_11475).

Pyruvate oxidation, pyruvate => acetyl-CoA (module M00307, complete in this genome):
(1) Pyruvate + Thiamin diphosphate => 2-(alpha-Hydroxyethyl)thiamine diphosphate. Pyruvate + Thiamin diphosphate <=> 2-(alpha-Hydroxyethyl)thiamine diphosphate + CO2 (R00014, EC 1.2.4.1). Catalysed by pyruvate dehydrogenase E1 component: aceE (FCN78_02225).
(2) 2-(alpha-Hydroxyethyl)thiamine diphosphate + Enzyme N6-(lipoyl)lysine <=> [Dihydrolipoyllysine-residue acetyltransferase] S-acetyldihydrolipoyllysine + Thiamin diphosphate (R03270, EC 1.2.4.1). Catalysed by pyruvate dehydrogenase E1 component: aceE.
(3) [Dihydrolipoyllysine-residue acetyltransferase] S-acetyldihydrolipoyllysine <=> Acetyl-CoA + Enzyme N6-(dihydrolipoyl)lysine. Acetyl-CoA + Enzyme N6-(dihydrolipoyl)lysine <=> CoA + [Dihydrolipoyllysine-residue acetyltransferase] S-acetyldihydrolipoyllysine (R02569, EC 2.3.1.12). Catalysed by pyruvate dehydrogenase E2 component (dihydrolipoyllysine-residue acetyltransferase): aceF (FCN78_02230).
Alternative to steps 1-3: Pyruvate => Acetyl-CoA. Pyruvate + CoA + NAD+ <=> Acetyl-CoA + CO2 + NADH + H+ (R00209, EC 1.2.1.104). Catalysed by pyruvate dehydrogenase E1 component: aceE; dihydrolipoyl dehydrogenase: FCN78_01205, lpdA; pyruvate dehydrogenase E2 component (dihydrolipoyllysine-residue acetyltransferase): aceF.
(4) Enzyme N6-(dihydrolipoyl)lysine <=> Enzyme N6-(lipoyl)lysine. Reaction R07618 (FCN78_01205, lpdA), as in step 6 of module M00009.

Further reactions:
Oxaloacetate => Phosphoenolpyruvate. ATP + Oxaloacetate <=> ADP + Phosphoenolpyruvate + CO2 (R00341, EC 4.1.1.49). Catalysed by phosphoenolpyruvate carboxykinase (ATP): pckA (FCN78_12495).

Compounds on the reference map, across all species:
Pyruvate; Acetyl-CoA; 2-Oxoglutarate; Oxaloacetate; Succinate; Thiamin diphosphate; Phosphoenolpyruvate; Succinyl-CoA; Fumarate; (S)-Malate; Citrate; Isocitrate; cis-Aconitate; 2-(alpha-Hydroxyethyl)thiamine diphosphate; Oxalosuccinate; 3-Carboxy-1-hydroxypropyl-ThPP; Enzyme N6-(lipoyl)lysine; Enzyme N6-(dihydrolipoyl)lysine; [Dihydrolipoyllysine-residue succinyltransferase] S-succinyldihydrolipoyllysine; [Dihydrolipoyllysine-residue acetyltransferase] S-acetyldihydrolipoyllysine

Modules complete in this genome:
Citrate cycle, first carbon oxidation, oxaloacetate => 2-oxoglutarate (M00010)
Citrate cycle, second carbon oxidation, 2-oxoglutarate => oxaloacetate (M00011)
Gluconeogenesis, oxaloacetate => fructose-6P (M00003)
Citrate cycle (TCA cycle, Krebs cycle) (M00009)
Pyruvate oxidation, pyruvate => acetyl-CoA (M00307)
Methylcitrate cycle (M00982)

Related pathways:
Glycolysis / Gluconeogenesis; Ascorbate and aldarate metabolism; Fatty acid biosynthesis; Fatty acid degradation; Oxidative phosphorylation; Arginine biosynthesis; Alanine, aspartate and glutamate metabolism; Valine, leucine and isoleucine degradation; Tyrosine metabolism; D-Amino acid metabolism; Glyoxylate and dicarboxylate metabolism
